L-isoleucine biosynthesis in Actinoplanes awajinensis subsp. mycoplanecinus

Class: Amino-acid biosynthesis. Proteins placed by automatic annotation (unreviewed entries).

Sub-pathway: 2-oxobutanoate from pyruvate
Step 1 of 3: (R)-citramalate synthase (EC 2.3.3.21). Genes: ADL15_06360 (A0A0X3V727)
  pyruvate + acetyl-CoA + H2O = (3R)-citramalate + CoA + H(+) [RHEA:19045]

Sub-pathway: L-isoleucine from 2-oxobutanoate
Step 1 of 4: acetolactate synthase (EC 2.2.1.6). Genes: ADL15_06400 (A0A0X3V728), ADL15_06395 (A0A0X3V8N4)
  2 pyruvate + H(+) = (2S)-2-acetolactate + CO2 [RHEA:25249]
Step 2 of 4: ketol-acid reductoisomerase (NADP(+)) (EC 1.1.1.86); ketol-acid reductoisomerase [NAD(P)(+)] (EC 1.1.1.383). Genes: ilvC (ADL15_06390, A0A0X3V726)
  (2R)-2,3-dihydroxy-3-methylbutanoate + NADP(+) = (2S)-2-acetolactate + NADPH + H(+) [RHEA:22068]
  (2R,3R)-2,3-dihydroxy-3-methylpentanoate + NADP(+) = (S)-2-ethyl-2-hydroxy-3-oxobutanoate + NADPH + H(+) [RHEA:13493]
Step 3 of 4: dihydroxy-acid dehydratase (EC 4.2.1.9). Genes: ilvD (ADL15_06410, A0A0X3V737)
  (2R,3R)-2,3-dihydroxy-3-methylpentanoate = (S)-3-methyl-2-oxopentanoate + H2O [RHEA:27694]
  (2R)-2,3-dihydroxy-3-methylbutanoate = 3-methyl-2-oxobutanoate + H2O [RHEA:24809]
Step 4 of 4: branched-chain-amino-acid transaminase (EC 2.6.1.42). Genes: ADL15_06370 (A0A0X3V871)
  L-leucine + 2-oxoglutarate = 4-methyl-2-oxopentanoate + L-glutamate [RHEA:18321]
  L-isoleucine + 2-oxoglutarate = (S)-3-methyl-2-oxopentanoate + L-glutamate [RHEA:24801]
  L-valine + 2-oxoglutarate = 3-methyl-2-oxobutanoate + L-glutamate [RHEA:24813]
